A KEGG organism pathway
Organism: Peromyscus maniculatus bairdii (prairie deer mouse) (Eukaryotes > Animals > Mammals > Rodents)
Genes are placed on KEGG's reference pathway by orthology. The organism may not use every step.
Only part of this genome's gene assignments is listed here.

## Interactions and regulation (reference wiring, genes placed by orthology)
Key: -> activation, -| inhibition, => induced expression, =| repressed expression, --- binding, -+- dissociation, ..> indirect effect, -/- lost interaction, ... state change.
Csnk1e -> Fat4 (phosphorylation)
Llgl1/Llgl2 -| Prkci
Prkci -> Rassf2/Rassf4 (indirect effect)
Rassf2/Rassf4 -| Stk3
Stk3 -> Lats2/Lats1; Mob1b/Mob1a (phosphorylation)
Lats2/Lats1 -| Yap1 (phosphorylation)
Actg1/Actb/102919194 [ACTB_G1] -| Lats2/Lats1 (indirect effect)
Rere --- Fat4
Tp63 -> Stk3
Mapk8/Mapk9/Mapk10 -| Lats2/Lats1 (indirect effect)
Nf2 -> Sav1
the complex of Yap1 + Tead1/Tead4/Tead2 => Ccne2/Ccne1; Myc; Crb2; Wnt1
Crb2 --- Crb2
Ajuba/Limd1/Wtip -| Sav1; Lats2/Lats1
Llgl1/Llgl2 -| Yap1 (indirect effect)
the complex of Tshz2/Tshz3 + Yap1 => Myc

## Genes
Wnt1 (102913883): wingless-type MMTV integration site family, member 1 [K03209]
Ppp2r1b (102903362): (RefSeq) serine\/threonine-protein phosphatase 2A 65 kDa regulatory subunit A beta isoform isoform X2 [K03456]
Pard3 (102908350): partitioning defective protein 3 [K04237]
Ppp2r2c (102904150): (RefSeq) protein phosphatase 2, regulatory subunit B, gamma isoform X1 [K04354]
Ppp2r2d (102910899): (RefSeq) serine\/threonine-protein phosphatase 2A 55 kDa regulatory subunit B delta isoform isoform X1 [K04354]
Ppp2r2a (102918337): (RefSeq) serine\/threonine-protein phosphatase 2A 55 kDa regulatory subunit B alpha isoform [K04354]
Ppp2r2b (102924620): (RefSeq) serine\/threonine-protein phosphatase 2A 55 kDa regulatory subunit B beta isoform isoform X7 [K04354]
Myc (102914254): Myc proto-oncogene protein [K04377]
Ppp2cb (102913365): (RefSeq) serine\/threonine-protein phosphatase 2A catalytic subunit beta isoform [K04382; EC 3.1.3.16]
Ppp2ca (121820861): (RefSeq) serine\/threonine-protein phosphatase 2A catalytic subunit alpha isoform [K04382; EC 3.1.3.16]
Stk3 (102906397): (RefSeq) serine\/threonine-protein kinase 3 isoform X4 [K04412]
Mapk8 (102908318): (RefSeq) mitogen-activated protein kinase 8 isoform X1 [K04440; EC 2.7.11.24]
Mapk9 (102909110): (RefSeq) mitogen-activated protein kinase 9 isoform X1 [K04440; EC 2.7.11.24]
Mapk10 (102917009): (RefSeq) mitogen-activated protein kinase 10 isoform X2 [K04440; EC 2.7.11.24]
Smad1 (102923875): mothers against decapentaplegic homolog 1 [K04676]
Rere (102924293): arginine-glutamic acid dipeptide repeats protein [K05628]
102919194: LOW QUALITY PROTEIN: actin, cytoplasmic 2 [K05692]
Actg1 (102921785): actin, cytoplasmic 2 [K05692]
Actb (102927578): actin, cytoplasmic 1 [K05692]
Prkci (102914384): (RefSeq) protein kinase C iota type isoform X1 [K06069; EC 2.7.11.13]
Pals1 (102916778): MAGUK p55 subfamily member 5 [K06091]
Pard6a (102919199): (RefSeq) partitioning defective 6 homolog alpha isoform X1 [K06093]
Pard6b (102919205): (RefSeq) partitioning defective 6 homolog beta [K06093]
Pard6g (102923886): (RefSeq) partitioning defective 6 homolog gamma [K06093]
Llgl1 (102904912): lethal(2) giant larvae protein [K06094]
Llgl2 (102907790): lethal(2) giant larvae protein [K06094]
Mpdz (102921831): multiple PDZ domain protein [K06095]
Ccne2 (102912738): (RefSeq) G1\/S-specific cyclin-E2 isoform X1 [K06626]
Ccne1 (102925286): (RefSeq) G1\/S-specific cyclin-E1 [K06626]
Ywhae (102911277): 14-3-3 protein epsilon [K06630]
Mob1b (102910289): MOB kinase activator 1 [K06685]
Mob1a (102913566): MOB kinase activator 1 [K06685]
Lats2 (102903535): (RefSeq) serine\/threonine-protein kinase LATS2 isoform X1 [K08791; EC 2.7.11.1]
Lats1 (102927135): (RefSeq) serine\/threonine-protein kinase LATS1 isoform X1 [K08791; EC 2.7.11.1]
Csnk1e (102921851): (RefSeq) casein kinase I isoform X2 [K08960; EC 2.7.11.1]
Tshz2 (102908575): teashirt [K09236]
Tshz3 (102924149): teashirt [K09236]
Tead1 (102904232): transcriptional enhancer factor [K09448]
Tead4 (102907462): transcriptional enhancer factor [K09448]
Tead2 (102920444): transcriptional enhancer factor [K09448]
Rassf2 (102903020): Ras association domain-containing protein 2/4 [K09851]
Rassf4 (102911801): Ras association domain-containing protein 2/4 [K09851]
Tp63 (102922790): tumor protein p63 [K10149]
Dlg1 (102924602): (RefSeq) disks large homolog 1 isoform X16 [K12076]
Scrib (102907260): protein scribble [K16175]
Ywhaq (102908120): 14-3-3 protein beta/theta/zeta [K16197]
Ywhaz (102910136): 14-3-3 protein beta/theta/zeta [K16197]
Ywhab (102928462): 14-3-3 protein beta/theta/zeta [K16197]
102929138: 14-3-3 protein beta/theta/zeta [K16197]
Fat4 (102925510): protocadherin Fat 4 [K16669]
Zdhhc14 (102918161): palmitoyltransferase ZDHHC14/18 [K16675; EC 2.3.1.225]
Zdhhc18 (102926697): palmitoyltransferase ZDHHC14/18 [K16675; EC 2.3.1.225]
Lpp (102921351): lipoma-prefererred partner [K16676]
Crb2 (102925745): protein crumbs [K16681]
Ajuba (102922189): (RefSeq) LIM domain-containing protein ajuba isoform X1 [K16682]
Limd1 (102926446): (RefSeq) LIM domain-containing protein 1 [K16682]
Wtip (102927739): (RefSeq) Wilms tumor protein 1-interacting protein isoform X2 [K16682]
Nf2 (102917296): merlin [K16684]
Sav1 (102907454): scaffold protein salvador [K16686]
Yap1 (102914651): transcriptional coactivator YAP1 [K16687]
102921553: discs large protein 5 [K24050]

Name of this pathway: Hippo signaling pathway - fly - Peromyscus maniculatus bairdii (prairie deer mouse)
KEGG pathway pmav04391
Class: Environmental Information Processing > Signal transduction

Hippo signaling is an evolutionarily conserved signaling pathway that controls organ size during development from flies to humans. The core of the drosophila pathway is a kinase cascade consisting of four proteins including Hippo, Salvador, Warts and Mats. Upon activation by stimuli such as high cell density in cell culture, the Hippo pathway kinase cascade phosphorylates and inhibits the transcriptional co-activator Yorkie, thereby promoting cell apoptosis and restricting organ size overgrowth. When the Hippo pathway is inactivated, Yorkie translocates into the nucleus to bind to transcriptional factors to promote cell growth and proliferation.
